Chorismate biosynthesis in Mangrovibacterium marinum

Class: Metabolic intermediate biosynthesis. Proteins placed by automatic annotation (unreviewed entries).

Sub-pathway: chorismate from D-erythrose 4-phosphate and phosphoenolpyruvate
Step 3 of 7: 3-dehydroquinate dehydratase (EC 4.2.1.10). Genes: aroQ (C8N47_1215, A0A2T5BY97)
  3-dehydroquinate = 3-dehydroshikimate + H2O [RHEA:21096]
Step 5 of 7: shikimate kinase (EC 2.7.1.71). Genes: aroK (C8N47_12444, A0A2T5BXY5)
  shikimate + ATP = 3-phosphoshikimate + ADP + H(+) [RHEA:13121]
Step 6 of 7: 3-phosphoshikimate 1-carboxyvinyltransferase (EC 2.5.1.19). Genes: aroA (C8N47_112104, A0A2T5C063)
  3-phosphoshikimate + phosphoenolpyruvate = 5-O-(1-carboxyvinyl)-3-phosphoshikimate + phosphate [RHEA:21256]
Step 7 of 7: chorismate synthase (EC 4.2.3.5). Genes: aroC (C8N47_11322, A0A2T5BZN7)
  5-O-(1-carboxyvinyl)-3-phosphoshikimate = chorismate + phosphate [RHEA:21020]
